Oxidative phosphorylation in Chanos chanos

Class: Energy metabolism. Proteins placed by automatic annotation (unreviewed entries).

Member: cytochrome-c oxidase (EC 7.1.1.9). Genes: COI (A7J5E5), COX1 (KEF93_p11, Q85DY2)
  4 Fe(II)-[cytochrome c] + O2 + 8 H(+)(in) = 4 Fe(III)-[cytochrome c] + 2 H2O + 4 H(+)(out) [RHEA:11436]
Other members. Genes: cox4i1 (A0A6J2UKX1), cox5aa (A0A6J2ULD7), cox4i1l (A0A6J2UVN5), cox4i2 (A0A6J2UY40), LOC115808941 (A0A6J2V332), cox6c (A0A6J2VVZ8), cox7c (A0A6J2VYD3), cox8b (A0A6J2VZB3), cox8a (A0A6J2W429), cox6a2 (A0A6J2WMV9), cox7b (A0A6J2WXR1), cox5ab (A0A6J2X0Y1)
